Glutathione biosynthesis in Elaphomyces granulatus

Class: Sulfur metabolism. Proteins placed by automatic annotation (unreviewed entries).

Sub-pathway: glutathione from L-cysteine and L-glutamate
Step 1 of 2: glutamate--cysteine ligase (EC 6.3.2.2). Genes: Egran_01587 (A0A232M2N1)
  L-cysteine + L-glutamate + ATP = gamma-L-glutamyl-L-cysteine + ADP + phosphate + H(+) [RHEA:13285]
Step 2 of 2: glutathione synthase (EC 6.3.2.3). Genes: Egran_04044 (A0A232LVM4)
  gamma-L-glutamyl-L-cysteine + glycine + ATP = glutathione + ADP + phosphate + H(+) [RHEA:13557]

Not placed at a step:
Other members. Genes: Egran_02252 (A0A232M0Z4)
